Organism: SAR86 cluster bacterium, genome GCA_023703515.1 (Gammaproteobacteria); 2 of 11 orthologous groups of one pathway present.

- Gdh, Glucose 1-dehydrogenase (COG1063; EC 1.1.1.47): M9B40_03805 (URQ62860.1, 341 aa)
  (1) D-glucose + NADP(+) = D-glucono-1,5-lactone + NADPH + H(+). (2) D-glucose + NAD(+) = D-glucono-1,5-lactone + NADH + H(+)
- Gld, Glucose 1-dehydrogenase (COG2303; EC 1.1.5.9): M9B40_03520 (URQ62808.1, 556 aa)
  a quinone + D-glucose = D-glucono-1,5-lactone + a quinol
Not found in this genome: Gnl (COG3386), GntK (COG3265), GntF (COG1070), Gad (COG4948), CutA (COG1529), CutB (COG1319), CutC (COG2080), GckA (COG2379), GarK (COG1929)

Pathway or system: Non-phosphorylated Entner-Doudoroff pathway.
